# Vesicle trafficking > post-Golgi trafficking > clathrin coated vesicle (CCV) machinery > AP-5 cargo adaptor complex > large subunit zeta (AP5Z)

Organism: Lonicera japonica
Source: MapMan bin assignment (PLAZA 5.0)

Genes assigned to this bin (1):
- Lj1C868T5

Identifier: 22.3.1.6.1
Parent bin: Vesicle trafficking > post-Golgi trafficking > clathrin coated vesicle (CCV) machinery > AP-5 cargo adaptor complex
